# Protein processing in endoplasmic reticulum - Laribacter hongkongensis
KEGG pathway lhk04141
Organism: Laribacter hongkongensis (Prokaryotes > Bacteria > Betaproteobacteria > Laribacter)
The steps and any description are KEGG's general ones. This genome's genes are matched to them by orthology.
Only part of this genome's gene assignments is listed here.
Class: Genetic Information Processing > Folding, sorting and degradation

Genes
hptG (LHK_00483): molecular chaperone HtpG [K04079]
